Organism: Physcomitrium patens
Source: MapMan bin assignment (MapMan store resource 542)

EIF1 assembly factor activity (7):
pp3c13_13620v3.1, pp3c5_24200v3.1, pp3c6_4020v3.1, pp3c16_21900v3.1, pp3c13_13363v3.1, pp3c3_18370v3.1, pp3c3_18420v3.1

EIF2 Met-tRNA binding factor activity (23):
pp3c10_19890v3.1, pp3c12_11890v3.1, pp3c16_17800v3.1, pp3c16_600v3.1, pp3c18_18860v3.1, pp3c19_10090v3.1, pp3c19_1810v3.1, pp3c1_20030v3.1, pp3c21_10580v3.1, pp3c21_14090v3.1, pp3c22_8910v3.1, pp3c27_190v3.1, pp3c3_23080v3.1, pp3c3_32110v3.1, pp3c3_36280v3.1, pp3c5_19430v3.1, pp3c5_20030v3.1, pp3c5_20035v3.1, pp3c5_20500v3.1, pp3c6_10500v3.1, pp3c6_10501v3.1, pp3c6_8630v3.1, pp3c7_5020v3.1

EIF3 binding (40):
pp3c11_20930v3.1 pp3c11_25960v3.1 pp3c12_15100v3.1 pp3c12_8550v3.1 pp3c13_10890v3.1 pp3c13_8400v3.1 pp3c13_8920v3.1 pp3c14_18640v3.1 pp3c14_18645v3.1 pp3c14_22340v3.1 pp3c15_21950v3.1 pp3c17_19090v3.1 pp3c17_21330v3.1 pp3c17_21340v3.1 pp3c18_14720v3.1 pp3c1_37340v3.1 pp3c20_5690v3.1 pp3c21_14860v3.1 pp3c21_22430v3.1 pp3c24_6740v3.1 pp3c24_9310v3.1 pp3c25_2440v3.1 pp3c25_2670v3.1 pp3c26_10770v3.1 pp3c26_11290v3.1
pp3c3_10600v3.1 pp3c3_11040v3.1 pp3c3_3440v3.1 pp3c3_8500v3.1 pp3c4_20470v3.1 pp3c4_24410v3.1 pp3c4_24414v3.1 pp3c4_26450v3.1 pp3c6_17230v3.1 pp3c7_370v3.1 pp3c7_5560v3.1 pp3c8_15010v3.1 pp3c9_17550v3.1 pp3c9_20330v3.1 pp3s48_70v3.1

MapMan bin: Protein biosynthesis > translation initiation > Pre-Initiation Complex (PIC) module
Identifier: 17.3.1
Parent bin: Protein biosynthesis > translation initiation
Child terms with annotated genes: Protein biosynthesis > translation initiation > Pre-Initiation Complex (PIC) module > eIF1 PIC assembly factor activity (7); Protein biosynthesis > translation initiation > Pre-Initiation Complex (PIC) module > eIF2 Met-tRNA binding factor activity (23); Protein biosynthesis > translation initiation > Pre-Initiation Complex (PIC) module > eIF3 mRNA-to-PIC binding complex (40)
